Organism: Schrenkiella parvula
Source: MapMan bin assignment (PLAZA 5.0)

Genes assigned to this bin (3):
- Sp3g30240
- Sp3g30270
- Sp7g08470

MapMan bin: Nutrient uptake > metal homeostasis > iron > long-distance iron transport > metal chelator nicotianamine transporter (TCR)
Identifier: 25.4.2.5.3
Parent bin: Nutrient uptake > metal homeostasis > iron > long-distance iron transport
